sucrose degradation III (sucrose invertase)

Organism: Fragaria vesca subsp. Vesca
Source: Fvesca_vescaCyc enzyme list, placed on PMN pathways by enzyme name (computationally predicted pathway/genome database)

Identifier: PWY-621
Synonyms: sucrose mobilization
Pathway class: Sucrose Degradation
Part of: superpathway of sucrose and starch metabolism I (non-photosynthetic tissue)
Evidence in the reference record: computational

Summary (from the reference record of this pathway):
In plants, sucrose is cleaved by either invertase or sucrose synthase. Invertase activity is found in the cytoplasm, vacuole, and apoplast, whereas sucrose cleavage by sucrose synthase is only found in the cytoplasm. Hexoses derived from sucrose degradation are used to meet the energy and substrate requirements for plant growth or are used in the synthesis of fructans, starch, and cellulose.

Reaction steps:
1. sucrose + H2O => β-D-fructofuranose + D-glucopyranose (EC 3.2.1.26, 3.2.1.48; 3.2.1.48-RXN)
   no enzyme is linked to this step in the database
2. D-glucopyranose + ATP => D-glucopyranose 6-phosphate + ADP + H+ (EC 2.7.1.1, 2.7.1.2; GLUCOKIN-RXN)
   enzyme: hexokinase, encoded by FvH4_2g38530, FvH4_4g08720, FvH4_1g06270, FvH4_1g18730, FvH4_6g22420, FvH4_6g32470
3. α-D-glucose 6-phosphate <=> β-D-fructofuranose 6-phosphate (EC 5.3.1.9; PGLUCISOM-RXN)
   enzyme: glucose-6-phosphate isomerase, encoded by FvH4_2g39910, FvH4_5g35680
4. β-D-fructofuranose + ATP => H+ + β-D-fructofuranose 6-phosphate + ADP (EC 2.7.1.4; FRUCTOKINASE-RXN)
   enzyme: fructokinase, encoded by FvH4_7g12690, FvH4_7g28710, FvH4_4g10860, FvH4_4g29720, FvH4_1g06270, FvH4_1g18730, FvH4_6g12270, FvH4_1g23010, FvH4_1g23020, FvH4_1g28890, FvH4_2g00080, FvH4_2g01390
   follows step 1

Genes (18): FvH4_2g38530, FvH4_4g08720, FvH4_1g06270, FvH4_1g18730, FvH4_6g22420, FvH4_6g32470, FvH4_2g39910, FvH4_5g35680, FvH4_7g12690, FvH4_7g28710, FvH4_4g10860, FvH4_4g29720, FvH4_6g12270, FvH4_1g23010, FvH4_1g23020, FvH4_1g28890, FvH4_2g00080, FvH4_2g01390
